A KEGG organism pathway
Organism: Blastomonas fulva (Prokaryotes > Bacteria > Alphaproteobacteria > Blastomonas)
Derived from the reference map by orthology, which does not show that the pathway is active here.

Reactions
* 3-Hydroxy-3-(4-methylpent-3-en-1-yl)glutaryl-CoA => 7-Methyl-3-oxo-6-octenoyl-CoA. 3-Hydroxy-3-(4-methylpent-3-en-1-yl)glutaryl-CoA <=> 7-Methyl-3-oxo-6-octenoyl-CoA + Acetate (R08090, EC 4.1.3.4). Catalysed by hydroxymethylglutaryl-CoA lyase: B5J99_02805, B5J99_05520.
* 7-Methyl-3-oxo-6-octenoyl-CoA => 5-Methylhex-4-enoyl-CoA. 7-Methyl-3-oxo-6-octenoyl-CoA + CoA <=> 5-Methylhex-4-enoyl-CoA + Acetyl-CoA (R08091, EC 2.3.1.16). Catalysed by acetyl-CoA acyltransferase: B5J99_13750, B5J99_16980.
* (2E)-5-Methylhexa-2,4-dienoyl-CoA => 3-Hydroxy-5-methylhex-4-enoyl-CoA. (2E)-5-Methylhexa-2,4-dienoyl-CoA + H2O <=> 3-Hydroxy-5-methylhex-4-enoyl-CoA (R08093, EC 4.2.1.17). Catalysed by enoyl-CoA hydratase: B5J99_16795.
* 5-Methyl-3-oxo-4-hexenoyl-CoA => 3-Methylcrotonyl-CoA. 5-Methyl-3-oxo-4-hexenoyl-CoA + CoA <=> 3-Methylcrotonyl-CoA + Acetyl-CoA (R08095, EC 2.3.1.16). Catalysed by acetyl-CoA acyltransferase: B5J99_13750, B5J99_16980.
* cis-2-Methyl-5-isopropylhexa-2,5-dienoyl-CoA => 3-Hydroxy-2,6-dimethyl-5-methylene-heptanoyl-CoA. cis-2-Methyl-5-isopropylhexa-2,5-dienoyl-CoA + H2O <=> 3-Hydroxy-2,6-dimethyl-5-methylene-heptanoyl-CoA (R06411, EC 4.2.1.17). Catalysed by enoyl-CoA hydratase: B5J99_16795.
* trans-2-Methyl-5-isopropylhexa-2,5-dienoyl-CoA => 3-Hydroxy-2,6-dimethyl-5-methylene-heptanoyl-CoA. trans-2-Methyl-5-isopropylhexa-2,5-dienoyl-CoA + H2O <=> 3-Hydroxy-2,6-dimethyl-5-methylene-heptanoyl-CoA (R06412, EC 4.2.1.17). Catalysed by enoyl-CoA hydratase: B5J99_16795.

This pathway is Pinene, camphor and geraniol degradation - Blastomonas fulva.
KEGG pathway bfw00907
Class: Metabolism > Metabolism of terpenoids and polyketides
